Organism: Basilea psittacipulmonis DSM 24701. Proteins placed by automatic annotation (unreviewed entries).

Sub-pathway: AMP from ADP
Step 1 of 1: adenylate kinase (EC 2.7.4.3). Genes: adk (IX83_02935, A0A077DE38)
  AMP + ATP = 2 ADP [RHEA:12973]

Sub-pathway: AMP from adenine
Step 1 of 1: adenine phosphoribosyltransferase (EC 2.4.2.7). Genes: apt (IX83_01265, A0A077DG48)
  AMP + diphosphate = 5-phospho-alpha-D-ribose 1-diphosphate + adenine [RHEA:16609]

Pathway: AMP biosynthesis via salvage pathway (purine metabolism) in Basilea psittacipulmonis DSM 24701.
